Asparagine biosynthesis in Wansuia hejianensis NSJ-29

Genome GCF_014337215.1 (Clostridia); 1 of 2 orthologous groups present.

- AsnB, Asparagine synthetase B (glutamine-hydrolyzing) (COG0367; EC 6.3.5.4): H9Q79_RS07660 (WP_249329571.1, 621 aa)
Not found in this genome: AsnA (COG2502)
